Organism: Zostera marina
Source: MapMan bin assignment (PLAZA 5.0)

Genes assigned to this bin (1):
- Zosma04g17230

MapMan bin: Protein biosynthesis > ribosome biogenesis > large ribosomal subunit (LSU) > LSU proteome > component RPL24
Identifier: 17.1.2.1.25
Parent bin: Protein biosynthesis > ribosome biogenesis > large ribosomal subunit (LSU) > LSU proteome
